A KEGG organism pathway
Organism: Actinomyces israelii (Prokaryotes > Bacteria > Actinomycetota > Actinomyces)
Derived from the reference map by orthology, which does not show that the pathway is active here.

[Reactions]
  Dolichyl phosphate D-mannose + [Protein]-L-serine => (Man)1 (Ser/Thr)1. Dolichyl phosphate D-mannose + [Protein]-L-serine <=> Dolichyl phosphate + G13027 (R07620, EC 2.4.1.109). Catalysed by dolichyl-phosphate-mannose-protein mannosyltransferase: NCTC12972_02205.

The pathway described above: Mannose type O-glycan biosynthesis - Actinomyces israelii
KEGG pathway air00515
Class: Metabolism > Glycan biosynthesis and metabolism
